Formaldehyde assimilation via RuMP pathway in Paenibacillus phyllosphaerae

Class: One-carbon metabolism. Proteins placed by automatic annotation (unreviewed entries).

Sub-pathway: D-fructose 6-phosphate from D-ribulose 5-phosphate and formaldehyde
Step 1 of 2: 3-hexulose-6-phosphate synthase (EC 4.1.2.43). Genes: FHS18_001570 (A0A7W5AVG6)
  D-ribulose 5-phosphate + formaldehyde = D-arabino-hex-3-ulose 6-phosphate [RHEA:25201]
